Organism: Mus musculus (translated from human by orthology)

Regulation collected from pathway and interaction resources:
Signalling regulators without a cited paper, each activates [this gene product]: Mark2 [Wang]
Ar (Androgen receptor) regulates transcription of [this gene product] [HTRIdb; PMID 20610535]
Foxp3 (Forkhead box protein P3) regulates transcription of [this gene product] [HTRIdb; PMID 20554955]

Target: Ca5b
Identifier: Q9QZA0
Protein name: Carbonic anhydrase 5B, mitochondrial